Prephenate biosynthesis in Coprinopsis marcescibilis

Class: Metabolic intermediate biosynthesis. Proteins placed by automatic annotation (unreviewed entries).

Sub-pathway: prephenate from chorismate
Step 1 of 1: chorismate mutase (EC 5.4.99.5). Genes: FA15DRAFT_666176 (A0A5C3L4S8)
  chorismate = prephenate [RHEA:13897]
